Malonyl-CoA biosynthesis in Ktedonospora formicarum

Class: Lipid metabolism. Proteins placed by automatic annotation (unreviewed entries).

Sub-pathway: malonyl-CoA from acetyl-CoA
Step 1 of 1: biotin carboxylase (EC 6.3.4.14). Genes: KSX_24020 (A0A8J3I2E8)
  N(6)-biotinyl-L-lysyl-[protein] + hydrogencarbonate + ATP = N(6)-carboxybiotinyl-L-lysyl-[protein] + ADP + phosphate + H(+) [RHEA:13501]
Step 1 of 1: acetyl-CoA carboxytransferase (EC 2.1.3.15). Genes: accA_1 (KSX_08550, A0A8J3HRQ9), accD_1 (KSX_08540, A0A8J3HVE9), accA_2 (KSX_61720, A0A8J3IAZ5), accD_2 (KSX_61730, A0A8J3MUA6)
  N(6)-carboxybiotinyl-L-lysyl-[protein] + acetyl-CoA = N(6)-biotinyl-L-lysyl-[protein] + malonyl-CoA [RHEA:54728]

Not placed at a step:
Other members. Genes: accC (KSX_21810, A0A8J3HZT0)
